Pathway: Methane metabolism - Pantoea stewartii subsp. stewartii
KEGG pathway pstw00680
Organism: Pantoea stewartii subsp. stewartii (Prokaryotes > Bacteria > Enterobacteria > Pantoea)
The steps and any description are KEGG's general ones. This genome's genes are matched to them by orthology.
Class: Metabolism > Energy metabolism

Methane is metabolized principally by methanotrophs and methanogens in the global carbon cycle. Methanotrophs consume methane as the only source of carbon, while methanogens produce methane as a metabolic byproduct. Methylotrophs, which are microorganisms that can obtain energy for growth by oxidizing one-carbon compounds, such as methanol and methane, are situated between methanotrophs and methanogens. Methanogens can obtain energy for growth by converting a limited number of substrates to methane under anaerobic conditions. Three types of methanogenic pathways are known: CO2 to methane, methanol to methane, and acetate to methane. Methanogens use 2-mercaptoethanesulfonate (CoM; coenzyme M) as the terminal methyl carrier in methanogenesis and have four enzymes for CoM biosynthesis. Coenzyme B-Coenzyme M heterodisulfide reductase (Hdr), requiring for the final reaction steps of methanogenic pathway, is divided into two types: cytoplasmic HdrABC in most methanogens and membrane-bound HdrED in Methanosarcina species. In methanotrophs and methyltrophs methane is oxidized to form formaldehyde, which is at the diverging point for further oxidation to CO2 for energy source and assimilation for biosynthesis. There are three pathways that convert formaldehyde to C2 or C3 compounds: serine pathway, ribulose monophosphate pathway, and xylulose monophosphate pathway. The first two pathways are found in prokaryotes and the third is found in yeast. As a special case of methylotrophs, various amines can be used as carbon sources in trimethylamine metabolism.

[Serine biosynthesis, glycerate-3P => serine (module M00020, complete in this genome)]
1. 3-Phospho-D-glycerate => 3-Phosphonooxypyruvate. 3-Phospho-D-glycerate + NAD+ <=> 3-Phosphonooxypyruvate + NADH + H+ (R01513, EC 1.1.1.95). Catalysed by D-3-phosphoglycerate dehydrogenase / 2-oxoglutarate reductase: DSJ_04745.
2. 3-Phosphonooxypyruvate => O-Phospho-L-serine. O-Phospho-L-serine + 2-Oxoglutarate <=> 3-Phosphonooxypyruvate + L-Glutamate (R04173, EC 2.6.1.52). Catalysed by phosphoserine aminotransferase: DSJ_09535.
3. O-Phospho-L-serine => L-Serine. O-Phospho-L-serine + H2O <=> L-Serine + Orthophosphate (R00582, EC 3.1.3.3). Catalysed by phosphoserine phosphatase: DSJ_04465.

[Formaldehyde assimilation, serine pathway (module M00346, partly present)]
1. Glycine => L-Serine. 5,10-Methylenetetrahydrofolate + Glycine + H2O <=> Tetrahydrofolate + L-Serine (R00945, EC 2.1.2.1). Catalysed by glycine hydroxymethyltransferase: DSJ_07445.
2. L-Serine => Hydroxypyruvate. Reaction R00588. No gene is listed for this step.
3. Hydroxypyruvate => D-Glycerate. D-Glycerate + NAD+ <=> Hydroxypyruvate + NADH + H+ (R01388, EC 1.1.1.29). Catalysed by glycerate dehydrogenase: DSJ_26005.
4. D-Glycerate => 2-Phospho-D-glycerate. Reaction R08572. No gene is listed for this step.
5. 2-Phospho-D-glycerate <=> Phosphoenolpyruvate. 2-Phospho-D-glycerate <=> Phosphoenolpyruvate + H2O (R00658, EC 4.2.1.11). Catalysed by enolase 1/2/3: DSJ_05135.
6. Phosphoenolpyruvate => Oxaloacetate. Orthophosphate + Oxaloacetate <=> H2O + Phosphoenolpyruvate + CO2 (R00345, EC 4.1.1.31). Catalysed by phosphoenolpyruvate carboxylase: DSJ_02755.
7. Oxaloacetate => (S)-Malate. (S)-Malate + NAD+ <=> Oxaloacetate + NADH + H+ (R00342, EC 1.1.1.37). Catalysed by malate dehydrogenase: DSJ_21680.
8. (S)-Malate => L-Malyl-CoA. Reaction R01256. No gene is listed for this step.
9. L-Malyl-CoA => Glyoxylate. Reaction R00473. No gene is listed for this step.
10. Glyoxylate => Glycine. Reaction R00588. No gene is listed for this step.

[Formaldehyde assimilation, xylulose monophosphate pathway (module M00344, partly present)]
1. Formaldehyde => Glycerone. Reaction R01440. No gene is listed for this step.
2. Glycerone => Glycerone phosphate. Reaction R01011. No gene is listed for this step.
3. Glycerone phosphate <=> D-Fructose 1,6-bisphosphate. D-Fructose 1,6-bisphosphate <=> Glycerone phosphate + D-Glyceraldehyde 3-phosphate (R01068, EC 4.1.2.13). Catalysed by fructose-bisphosphate aldolase, class II: DSJ_04710, DSJ_11730, DSJ_13670, DSJ_20465, DSJ_20470.
4. D-Fructose 1,6-bisphosphate => D-Fructose 6-phosphate. D-Fructose 1,6-bisphosphate + H2O <=> D-Fructose 6-phosphate + Orthophosphate (R00762, EC 3.1.3.11). Catalysed by fructose-1,6-bisphosphatase II: DSJ_02665; fructose-1,6-bisphosphatase I: DSJ_21435.

[Further reactions]
Acetate <=> Acetyl phosphate. ATP + Acetate <=> ADP + Acetyl phosphate (R00315, EC 2.7.2.1). Catalysed by acetate kinase: DSJ_17110.
Acetyl phosphate <=> Acetyl-CoA. Acetyl-CoA + Orthophosphate <=> CoA + Acetyl phosphate (R00230, EC 2.3.1.8). Catalysed by phosphate acetyltransferase: DSJ_17115.
Acetate <=> Acetyl-CoA. ATP + Acetate + CoA <=> AMP + Diphosphate + Acetyl-CoA (R00235, EC 6.2.1.1). Catalysed by acetyl-CoA synthetase: DSJ_03225.
(2R)-O-Phospho-3-sulfolactate => (2R)-3-Sulfolactate. (2R)-O-Phospho-3-sulfolactate + H2O <=> (2R)-3-Sulfolactate + Orthophosphate (R05789, EC 3.1.3.71). Catalysed by 2-phosphosulfolactate phosphatase: DSJ_05315.
(2R)-3-Sulfolactate => 3-Sulfopyruvate. (2R)-3-Sulfolactate + NAD+ <=> 3-Sulfopyruvate + NADH + H+ (R07136, EC 1.1.1.37). Catalysed by malate dehydrogenase: DSJ_21680.
D-Fructose 6-phosphate => D-Fructose 1,6-bisphosphate. ATP + D-Fructose 6-phosphate <=> ADP + D-Fructose 1,6-bisphosphate (R00756, EC 2.7.1.11). Catalysed by 6-phosphofructokinase 1: DSJ_02625.
L-Serine => 5,10-Methylenetetrahydromethanopterin. L-Serine + 5,6,7,8-Tetrahydromethanopterin <=> 5,10-Methylenetetrahydromethanopterin + Glycine + H2O (R09099, EC 2.1.2.1). Catalysed by glycine hydroxymethyltransferase: DSJ_07445.
2-Phospho-D-glycerate <=> 3-Phospho-D-glycerate (R01518, EC 5.4.2.11). Catalysed by 2,3-bisphosphoglycerate-dependent phosphoglycerate mutase: gpmA (DSJ_08470); 2,3-bisphosphoglycerate-dependent phosphoglycerate mutase: DSJ_05920.
Pyruvate => Phosphoenolpyruvate. ATP + Pyruvate + H2O <=> AMP + Phosphoenolpyruvate + Orthophosphate (R00199, EC 2.7.9.2). Catalysed by pyruvate, water dikinase: DSJ_12940.
Formaldehyde => Formate. Formaldehyde + NAD+ + H2O <=> Formate + NADH + H+ (R00604, EC 1.2.1.46). Catalysed by glutathione-independent formaldehyde dehydrogenase: DSJ_11430.
S-(Hydroxymethyl)glutathione => S-Formylglutathione. S-(Hydroxymethyl)glutathione + NAD+ <=> S-Formylglutathione + NADH + H+ (R06983, EC 1.1.1.284). Catalysed by S-(hydroxymethyl)glutathione dehydrogenase / alcohol dehydrogenase: DSJ_16345.
S-Formylglutathione => Formate. S-Formylglutathione + H2O <=> Formate + Glutathione (R00527, EC 3.1.2.12). Catalysed by S-formylglutathione hydrolase: DSJ_16350.

[Compounds on the reference map, across all species]
CO2; Pyruvate; Acetyl-CoA; Acetate; Oxaloacetate; Glycine; Glyoxylate; Formate; L-Serine; Formaldehyde; Phosphoenolpyruvate; L-Tyrosine; D-Fructose 6-phosphate; Tetrahydrofolate; Glycerone phosphate; D-Glyceraldehyde 3-phosphate; Methanol; 5,10-Methylenetetrahydrofolate; (S)-Malate; Hydroxypyruvate; Glycerone; 3-Phospho-D-glycerate; D-Ribulose 5-phosphate; Methylamine; Acetyl phosphate; D-Xylulose 5-phosphate; CO; D-Glycerate; 2-Oxoadipate; D-Fructose 1,6-bisphosphate; Tyramine; Dimethylamine; Trimethylamine; Sulfoacetaldehyde; 2-Phospho-D-glycerate; Methanofuran; Coenzyme F420; Formylmethanofuran; O-Phospho-L-serine; S-Formylglutathione; N-Methyl-L-glutamate; Reduced coenzyme F420; Trimethylamine N-oxide; 5,6,7,8-Tetrahydromethanopterin; 5-Formyl-5,6,7,8-tetrahydromethanopterin; Methane; 3-Phosphonooxypyruvate; Coenzyme M; 2-(Methylthio)ethanesulfonate; 5,10-Methenyltetrahydromethanopterin; L-Malyl-CoA; 5,10-Methylenetetrahydromethanopterin; 5-Methyl-5,6,7,8-tetrahydromethanopterin; Coenzyme B; 5-Amino-6-(1-D-ribitylamino)uracil; Coenzyme M 7-mercaptoheptanoylthreonine-phosphate heterodisulfide; 3-Sulfopyruvate; D-arabino-Hex-3-ulose 6-phosphate; (2R)-O-Phospho-3-sulfolactate; (2R)-3-Sulfolactate; S-(Hydroxymethyl)glutathione; (R)-(Homo)2-citrate; 2-Oxopimelate; 2-Oxosuberate; 7-Oxoheptanoic acid; 7-Mercaptoheptanoic acid; 7-Mercaptoheptanoylthreonine; (-)-threo-Iso(homo)2-citrate; (R)-(Homo)3-citrate; (-)-threo-Iso(homo)3-citrate; 5-Methyl-H4SPT; Tetrahydrosarcinapterin; Coenzyme F420-3; Coenzyme F420-1; Coenzyme F420-0; 7,8-Didemethyl-8-hydroxy-5-deazariboflavin; (2S)-Lactyl-2-diphospho-5'-guanosine; (2S)-2-Phospholactate; cis-(Homo)2-aconitate; cis-(Homo)3-aconitate; gamma-Glutamyltyramine; (5-Formylfuran-3-yl)methyl phosphate; [5-(Aminomethyl)furan-3-yl]methyl phosphate; [5-(Aminomethyl)furan-3-yl]methyl diphosphate; (4-{4-[2-(gamma-L-Glutamylamino)ethyl]phenoxymethyl}furan-2-yl)methanamine; 5-Amino-5-(4-hydroxybenzyl)-6-(D-ribitylimino)-5,6-dihydrouracil; Dehydro coenzyme F420-0; Enolpyruvoyl-2-diphospho-5'-guanosine

[Modules complete in this genome]
Serine biosynthesis, glycerate-3P => serine (M00020)

[Related pathways]
Glycolysis / Gluconeogenesis; Pentose phosphate pathway; Glycine, serine and threonine metabolism; Lysine biosynthesis; Glyoxylate and dicarboxylate metabolism; Other carbon fixation pathways; Riboflavin metabolism; Folate biosynthesis; Nitrogen metabolism; Sulfur metabolism
